# UDP-glucuronic acid decarboxylase 1 (dTDP-D-glucose 4,6-dehydratase, TGDS, UniProt A6QLW2)

Organism: Bos taurus
EC: 4.2.1.46

## Reactions catalysed
Uridine diphosphate glucuronic acid => UDP-D-Xylose + Carbon dioxide